# Fatty acid biosynthesis - Alysiella filiformis
KEGG pathway aff00061
Organism: Alysiella filiformis (Prokaryotes > Bacteria > Betaproteobacteria > Alysiella)
The steps and any description are KEGG's general ones. This genome's genes are matched to them by orthology.
Class: Metabolism > Lipid metabolism

Fatty acid biosynthesis, elongation (module M00083, complete in this genome)
1. Acetyl-[acyl-carrier protein] + Malonyl-[acyl-carrier protein] => Acetoacetyl-[acp]. Acetyl-[acyl-carrier protein] + Malonyl-[acyl-carrier protein] <=> Acetoacetyl-[acp] + CO2 + Acyl-carrier protein (R04355, EC 2.3.1.179). Catalysed by 3-oxoacyl-[acyl-carrier-protein] synthase II: fabF (H3L97_04170).
2. Acetoacetyl-[acp] <=> (3R)-3-Hydroxybutanoyl-[acyl-carrier protein]. (3R)-3-Hydroxybutanoyl-[acyl-carrier protein] + NADP+ <=> Acetoacetyl-[acp] + NADPH + H+ (R04533, EC 1.1.1.100). Catalysed by 3-oxoacyl-[acyl-carrier protein] reductase: fabG (H3L97_11630).
3. (3R)-3-Hydroxybutanoyl-[acyl-carrier protein] <=> But-2-enoyl-[acyl-carrier protein]. (3R)-3-Hydroxybutanoyl-[acyl-carrier protein] <=> But-2-enoyl-[acyl-carrier protein] + H2O (R04428, EC 4.2.1.59). Catalysed by 3-hydroxyacyl-[acyl-carrier-protein] dehydratase: fabZ (H3L97_01790).
4. But-2-enoyl-[acyl-carrier protein] <=> Butyryl-[acp]. Butyryl-[acp] + NAD+ <=> But-2-enoyl-[acyl-carrier protein] + NADH + H+ (R04429, EC 1.3.1.9). Catalysed by enoyl-[acyl-carrier protein] reductase I: fabI (H3L97_10250). Alternatively: Butyryl-[acp] + NADP+ <=> But-2-enoyl-[acyl-carrier protein] + NADPH + H+ (R04430, EC 1.3.1.10). Catalysed by enoyl-[acyl-carrier protein] reductase I: fabI.
5. Butyryl-[acp] + Malonyl-[acyl-carrier protein] => 3-Oxohexanoyl-[acp]. Butyryl-[acp] + Malonyl-[acyl-carrier protein] <=> 3-Oxohexanoyl-[acp] + CO2 + Acyl-carrier protein (R04952, EC 2.3.1.179). Catalysed by 3-oxoacyl-[acyl-carrier-protein] synthase II: fabF.
6. 3-Oxohexanoyl-[acp] <=> (3R)-3-Hydroxyhexanoyl-[acyl-carrier protein]. (3R)-3-Hydroxyhexanoyl-[acyl-carrier protein] + NADP+ <=> 3-Oxohexanoyl-[acp] + NADPH + H+ (R04953, EC 1.1.1.100). Catalysed by 3-oxoacyl-[acyl-carrier protein] reductase: fabG.
7. (3R)-3-Hydroxyhexanoyl-[acyl-carrier protein] <=> trans-Hex-2-enoyl-[acp]. (3R)-3-Hydroxyhexanoyl-[acyl-carrier protein] <=> trans-Hex-2-enoyl-[acp] + H2O (R04954, EC 4.2.1.59). Catalysed by 3-hydroxyacyl-[acyl-carrier-protein] dehydratase: fabZ.
8. trans-Hex-2-enoyl-[acp] <=> Hexanoyl-[acp]. Hexanoyl-[acp] + NAD+ <=> trans-Hex-2-enoyl-[acp] + NADH + H+ (R04955, EC 1.3.1.9). Catalysed by enoyl-[acyl-carrier protein] reductase I: fabI. Alternatively: Hexanoyl-[acp] + NADP+ <=> trans-Hex-2-enoyl-[acp] + NADPH + H+ (R04956, EC 1.3.1.10). Catalysed by enoyl-[acyl-carrier protein] reductase I: fabI.
9. Hexanoyl-[acp] + Malonyl-[acyl-carrier protein] => 3-Oxooctanoyl-[acp]. Hexanoyl-[acp] + Malonyl-[acyl-carrier protein] <=> 3-Oxooctanoyl-[acp] + CO2 + Acyl-carrier protein (R04957, EC 2.3.1.179). Catalysed by 3-oxoacyl-[acyl-carrier-protein] synthase II: fabF.
10. 3-Oxooctanoyl-[acp] <=> (3R)-3-Hydroxyoctanoyl-[acyl-carrier protein]. (3R)-3-Hydroxyoctanoyl-[acyl-carrier protein] + NADP+ <=> 3-Oxooctanoyl-[acp] + NADPH + H+ (R04536, EC 1.1.1.100). Catalysed by 3-oxoacyl-[acyl-carrier protein] reductase: fabG.
11. (3R)-3-Hydroxyoctanoyl-[acyl-carrier protein] <=> trans-Oct-2-enoyl-[acp]. (3R)-3-Hydroxyoctanoyl-[acyl-carrier protein] <=> trans-Oct-2-enoyl-[acp] + H2O (R04537, EC 4.2.1.59). Catalysed by 3-hydroxyacyl-[acyl-carrier-protein] dehydratase: fabZ.
12. trans-Oct-2-enoyl-[acp] <=> Octanoyl-[acp]. Octanoyl-[acp] + NAD+ <=> trans-Oct-2-enoyl-[acp] + NADH + H+ (R04958, EC 1.3.1.9). Catalysed by enoyl-[acyl-carrier protein] reductase I: fabI. Alternatively: Octanoyl-[acp] + NADP+ <=> trans-Oct-2-enoyl-[acp] + NADPH + H+ (R04959, EC 1.3.1.10). Catalysed by enoyl-[acyl-carrier protein] reductase I: fabI.
13. Octanoyl-[acp] + Malonyl-[acyl-carrier protein] => 3-Oxodecanoyl-[acp]. Octanoyl-[acp] + Malonyl-[acyl-carrier protein] <=> 3-Oxodecanoyl-[acp] + CO2 + Acyl-carrier protein (R04960, EC 2.3.1.179). Catalysed by 3-oxoacyl-[acyl-carrier-protein] synthase II: fabF.
14. 3-Oxodecanoyl-[acp] <=> (3R)-3-Hydroxydecanoyl-[acyl-carrier protein]. (3R)-3-Hydroxydecanoyl-[acyl-carrier protein] + NADP+ <=> 3-Oxodecanoyl-[acp] + NADPH (R04534, EC 1.1.1.100). Catalysed by 3-oxoacyl-[acyl-carrier protein] reductase: fabG.
15. (3R)-3-Hydroxydecanoyl-[acyl-carrier protein] <=> trans-Dec-2-enoyl-[acp]. (3R)-3-Hydroxydecanoyl-[acyl-carrier protein] <=> trans-Dec-2-enoyl-[acp] + H2O (R04535, EC 4.2.1.59). Catalysed by 3-hydroxyacyl-[acyl-carrier-protein] dehydratase: fabZ.
16. trans-Dec-2-enoyl-[acp] <=> Decanoyl-[acp]. Decanoyl-[acp] + NAD+ <=> trans-Dec-2-enoyl-[acp] + NADH + H+ (R04961, EC 1.3.1.9). Catalysed by enoyl-[acyl-carrier protein] reductase I: fabI. Alternatively: Decanoyl-[acp] + NADP+ <=> trans-Dec-2-enoyl-[acp] + NADPH + H+ (R04962, EC 1.3.1.10). Catalysed by enoyl-[acyl-carrier protein] reductase I: fabI.
17. Decanoyl-[acp] + Malonyl-[acyl-carrier protein] => 3-Oxododecanoyl-[acp]. Decanoyl-[acp] + Malonyl-[acyl-carrier protein] <=> 3-Oxododecanoyl-[acp] + CO2 + Acyl-carrier protein (R04963, EC 2.3.1.179). Catalysed by 3-oxoacyl-[acyl-carrier-protein] synthase II: fabF.
18. 3-Oxododecanoyl-[acp] <=> (3R)-3-Hydroxydodecanoyl-[acyl-carrier protein]. (3R)-3-Hydroxydodecanoyl-[acyl-carrier protein] + NADP+ <=> 3-Oxododecanoyl-[acp] + NADPH + H+ (R04964, EC 1.1.1.100). Catalysed by 3-oxoacyl-[acyl-carrier protein] reductase: fabG.
19. (3R)-3-Hydroxydodecanoyl-[acyl-carrier protein] <=> trans-Dodec-2-enoyl-[acp]. (3R)-3-Hydroxydodecanoyl-[acyl-carrier protein] <=> trans-Dodec-2-enoyl-[acp] + H2O (R04965, EC 4.2.1.59). Catalysed by 3-hydroxyacyl-[acyl-carrier-protein] dehydratase: fabZ.
20. trans-Dodec-2-enoyl-[acp] <=> Dodecanoyl-[acyl-carrier protein]. Dodecanoyl-[acyl-carrier protein] + NAD+ <=> trans-Dodec-2-enoyl-[acp] + NADH + H+ (R04724, EC 1.3.1.9). Catalysed by enoyl-[acyl-carrier protein] reductase I: fabI. Alternatively: Dodecanoyl-[acyl-carrier protein] + NADP+ <=> trans-Dodec-2-enoyl-[acp] + NADPH + H+ (R04725, EC 1.3.1.10). Catalysed by enoyl-[acyl-carrier protein] reductase I: fabI.
21. Dodecanoyl-[acyl-carrier protein] + Malonyl-[acyl-carrier protein] => 3-Oxotetradecanoyl-[acp]. Dodecanoyl-[acyl-carrier protein] + Malonyl-[acyl-carrier protein] <=> 3-Oxotetradecanoyl-[acp] + CO2 + Acyl-carrier protein (R04726, EC 2.3.1.179). Catalysed by 3-oxoacyl-[acyl-carrier-protein] synthase II: fabF.
22. 3-Oxotetradecanoyl-[acp] <=> (3R)-3-Hydroxytetradecanoyl-[acyl-carrier protein]. (3R)-3-Hydroxytetradecanoyl-[acyl-carrier protein] + NADP+ <=> 3-Oxotetradecanoyl-[acp] + NADPH + H+ (R04566, EC 1.1.1.100). Catalysed by 3-oxoacyl-[acyl-carrier protein] reductase: fabG.
23. (3R)-3-Hydroxytetradecanoyl-[acyl-carrier protein] <=> trans-Tetradec-2-enoyl-[acp]. (3R)-3-Hydroxytetradecanoyl-[acyl-carrier protein] <=> trans-Tetradec-2-enoyl-[acp] + H2O (R04568, EC 4.2.1.59). Catalysed by 3-hydroxyacyl-[acyl-carrier-protein] dehydratase: fabZ.
24. trans-Tetradec-2-enoyl-[acp] <=> Tetradecanoyl-[acp]. Tetradecanoyl-[acp] + NAD+ <=> trans-Tetradec-2-enoyl-[acp] + NADH + H+ (R04966, EC 1.3.1.9). Catalysed by enoyl-[acyl-carrier protein] reductase I: fabI. Alternatively: Tetradecanoyl-[acp] + NADP+ <=> trans-Tetradec-2-enoyl-[acp] + NADPH + H+ (R04967, EC 1.3.1.10). Catalysed by enoyl-[acyl-carrier protein] reductase I: fabI.
25. Tetradecanoyl-[acp] + Malonyl-[acyl-carrier protein] => 3-Oxohexadecanoyl-[acp]. Tetradecanoyl-[acp] + Malonyl-[acyl-carrier protein] <=> 3-Oxohexadecanoyl-[acp] + CO2 + Acyl-carrier protein (R04968, EC 2.3.1.179). Catalysed by 3-oxoacyl-[acyl-carrier-protein] synthase II: fabF.
26. 3-Oxohexadecanoyl-[acp] <=> (3R)-3-Hydroxypalmitoyl-[acyl-carrier protein]. (3R)-3-Hydroxypalmitoyl-[acyl-carrier protein] + NADP+ <=> 3-Oxohexadecanoyl-[acp] + NADPH + H+ (R04543, EC 1.1.1.100). Catalysed by 3-oxoacyl-[acyl-carrier protein] reductase: fabG.
27. (3R)-3-Hydroxypalmitoyl-[acyl-carrier protein] <=> trans-Hexadec-2-enoyl-[acp]. (3R)-3-Hydroxypalmitoyl-[acyl-carrier protein] <=> trans-Hexadec-2-enoyl-[acp] + H2O (R04544, EC 4.2.1.59). Catalysed by 3-hydroxyacyl-[acyl-carrier-protein] dehydratase: fabZ.
28. trans-Hexadec-2-enoyl-[acp] <=> Hexadecanoyl-[acp]. Hexadecanoyl-[acp] + NAD+ <=> trans-Hexadec-2-enoyl-[acp] + NADH + H+ (R04969, EC 1.3.1.9). Catalysed by enoyl-[acyl-carrier protein] reductase I: fabI. Alternatively: Hexadecanoyl-[acp] + NADP+ <=> trans-Hexadec-2-enoyl-[acp] + NADPH + H+ (R04970, EC 1.3.1.10). Catalysed by enoyl-[acyl-carrier protein] reductase I: fabI.

Fatty acid biosynthesis, initiation (module M00082, complete in this genome)
1. Acetyl-CoA <=> Malonyl-CoA. ATP + Acetyl-CoA + HCO3- <=> ADP + Orthophosphate + Malonyl-CoA (R00742, EC 6.4.1.2). Catalysed by acetyl-CoA carboxylase, biotin carboxylase subunit: accC (H3L97_06385); acetyl-CoA carboxylase carboxyl transferase subunit alpha: H3L97_07980; acetyl-CoA carboxylase carboxyl transferase subunit beta: H3L97_07520; acetyl-CoA carboxylase biotin carboxyl carrier protein: H3L97_06400.
2. Malonyl-CoA => Malonyl-[acyl-carrier protein]. Malonyl-CoA + Acyl-carrier protein <=> CoA + Malonyl-[acyl-carrier protein] (R01626, EC 2.3.1.39). Catalysed by [acyl-carrier-protein] S-malonyltransferase: fabD (H3L97_11470).
3. From the substrate of step 1: Acetyl-CoA => Acetyl-[acyl-carrier protein]. Reaction R01624. No gene is listed for this step.
4. Acetyl-[acyl-carrier protein] + Malonyl-[acyl-carrier protein] => Acetoacetyl-[acp]. Reaction R04355 (fabF), as in step 1 of module M00083.
Alternative to steps 3-4: Acetyl-CoA + Malonyl-[acyl-carrier protein] => Acetoacetyl-[acp]. Acetyl-CoA + Malonyl-[acyl-carrier protein] <=> Acetoacetyl-[acp] + CoA + CO2 (R10707, EC 2.3.1.180). Catalysed by 3-oxoacyl-[acyl-carrier-protein] synthase III: H3L97_00570.

Further reactions
Hexadecanoic acid => Palmitoyl-CoA. ATP + Hexadecanoic acid + CoA <=> AMP + Palmitoyl-CoA + Diphosphate (R01280, EC 6.2.1.3). Catalysed by long-chain-fatty-acid---CoA ligase: H3L97_09315.
Acyl-[acyl-carrier protein] + Malonyl-[acyl-carrier protein] => 3-Oxoacyl-[acyl-carrier protein]. Acyl-[acyl-carrier protein] + Malonyl-[acyl-carrier protein] <=> 3-Oxoacyl-[acyl-carrier protein] + CO2 + Acyl-carrier protein (R02768, EC 2.3.1.179). Catalysed by 3-oxoacyl-[acyl-carrier-protein] synthase II: fabF.
3-Oxoacyl-[acyl-carrier protein] <=> (3R)-3-Hydroxyacyl-[acyl-carrier protein]. (3R)-3-Hydroxyacyl-[acyl-carrier protein] + NADP+ <=> 3-Oxoacyl-[acyl-carrier protein] + NADPH + H+ (R02767, EC 1.1.1.100). Catalysed by 3-oxoacyl-[acyl-carrier protein] reductase: fabG.
(3R)-3-Hydroxyacyl-[acyl-carrier protein] <=> trans-2,3-Dehydroacyl-[acyl-carrier protein]. (3R)-3-Hydroxyacyl-[acyl-carrier protein] <=> trans-2,3-Dehydroacyl-[acyl-carrier protein] + H2O (R10208, EC 4.2.1.59). Catalysed by 3-hydroxyacyl-[acyl-carrier-protein] dehydratase: fabZ.
trans-2,3-Dehydroacyl-[acyl-carrier protein] <=> Acyl-[acyl-carrier protein]. Acyl-[acyl-carrier protein] + NAD+ <=> trans-2,3-Dehydroacyl-[acyl-carrier protein] + NADH + H+ (R01403, EC 1.3.1.9). Catalysed by enoyl-[acyl-carrier protein] reductase I: fabI.
trans-2,3-Dehydroacyl-[acyl-carrier protein] <=> Acyl-[acyl-carrier protein]. Acyl-[acyl-carrier protein] + NADP+ <=> trans-2,3-Dehydroacyl-[acyl-carrier protein] + NADPH + H+ (R01404, EC 1.3.1.10). Catalysed by enoyl-[acyl-carrier protein] reductase I: fabI.
Hexadecanoyl-[acp] + Malonyl-[acyl-carrier protein] => 3-Oxostearoyl-[acp]. Hexadecanoyl-[acp] + Malonyl-[acyl-carrier protein] <=> 3-Oxostearoyl-[acp] + Acyl-carrier protein + CO2 (R07762, EC 2.3.1.179). Catalysed by 3-oxoacyl-[acyl-carrier-protein] synthase II: fabF.
3-Oxostearoyl-[acp] <=> (3R)-3-Hydroxyoctadecanoyl-[acyl-carrier protein]. 3-Oxostearoyl-[acp] + NADPH + H+ <=> (3R)-3-Hydroxyoctadecanoyl-[acyl-carrier protein] + NADP+ (R07763, EC 1.1.1.100). Catalysed by 3-oxoacyl-[acyl-carrier protein] reductase: fabG.
(3R)-3-Hydroxyoctadecanoyl-[acyl-carrier protein] <=> (2E)-Octadecenoyl-[acp]. (3R)-3-Hydroxyoctadecanoyl-[acyl-carrier protein] <=> (2E)-Octadecenoyl-[acp] + H2O (R07764, EC 2.3.1.-, 4.2.1.-). Catalysed by 3-hydroxyacyl-[acyl-carrier-protein] dehydratase: fabZ.
(2E)-Octadecenoyl-[acp] <=> Octadecanoyl-[acyl-carrier protein]. (2E)-Octadecenoyl-[acp] + NADH + H+ <=> Octadecanoyl-[acyl-carrier protein] + NAD+ (R07765, EC 1.3.1.9). Catalysed by enoyl-[acyl-carrier protein] reductase I: fabI.
Long-chain fatty acid => Long-chain acyl-CoA. ATP + Long-chain fatty acid + CoA <=> AMP + Diphosphate + Long-chain acyl-CoA (R00390, EC 6.2.1.3). Catalysed by long-chain-fatty-acid---CoA ligase: H3L97_09315.

Other genes on the map
acpP (H3L97_04175): acyl carrier protein [K02078]

Modules complete in this genome
beta-Oxidation, acyl-CoA synthesis (M00086)
Fatty acid biosynthesis, initiation (M00082)
Fatty acid biosynthesis, elongation (M00083)
